Organism: Capsella rubella
Source: PlantRegMap
Method: promoter scan with the factor's binding motif, no further support

Genes with the motif in their promoter (188):
Carubv10002793m.g, Carubv10025022m.g, Carubv10025296m.g, Carubv10007517m.g, Carubv10016719m.g, Carubv10022414m.g, Carubv10014277m.g, Carubv10019168m.g, Carubv10016218m.g, Carubv10026379m.g, Carubv10004706m.g, Carubv10023259m.g, Carubv10010355m.g, Carubv10017518m.g, Carubv10012904m.g, Carubv10024415m.g, Carubv10006071m.g, Carubv10015944m.g, Carubv10007322m.g, Carubv10023155m.g, Carubv10020408m.g, Carubv10017894m.g, Carubv10019558m.g, Carubv10012557m.g, Carubv10020899m.g,
Carubv10007654m.g, Carubv10006553m.g, Carubv10028251m.g, Carubv10007889m.g, Carubv10025490m.g, Carubv10003860m.g, Carubv10015506m.g, Carubv10024372m.g, Carubv10010834m.g, Carubv10012788m.g, Carubv10002326m.g, Carubv10007876m.g, Carubv10016668m.g, Carubv10002843m.g, Carubv10003531m.g, Carubv10027585m.g, Carubv10003495m.g, Carubv10008038m.g, Carubv10016083m.g, Carubv10007707m.g, Carubv10009632m.g, Carubv10018701m.g, Carubv10010207m.g, Carubv10008974m.g, Carubv10026785m.g,
Carubv10007714m.g, Carubv10014741m.g, Carubv10025475m.g, Carubv10028282m.g, Carubv10009219m.g, Carubv10000976m.g, Carubv10021667m.g, Carubv10016547m.g, Carubv10011434m.g, Carubv10019730m.g, Carubv10020027m.g, Carubv10001131m.g, Carubv10019450m.g, Carubv10025998m.g, Carubv10023233m.g, Carubv10019784m.g, Carubv10027731m.g, Carubv10019150m.g, Carubv10002408m.g, Carubv10012029m.g, Carubv10025693m.g, Carubv10003618m.g, Carubv10006990m.g, Carubv10004545m.g, Carubv10018387m.g,
Carubv10014996m.g, Carubv10007888m.g, Carubv10017250m.g, Carubv10000246m.g, Carubv10026390m.g, Carubv10025375m.g, Carubv10019482m.g, Carubv10019801m.g, Carubv10003178m.g, Carubv10002582m.g, Carubv10004182m.g, Carubv10003232m.g, Carubv10018473m.g, Carubv10010690m.g, Carubv10019113m.g, Carubv10024361m.g, Carubv10012082m.g, Carubv10017744m.g, Carubv10019180m.g, Carubv10015210m.g, Carubv10019013m.g, Carubv10008588m.g, Carubv10003520m.g, Carubv10016516m.g, Carubv10009250m.g,
Carubv10002641m.g, Carubv10013329m.g, Carubv10005123m.g, Carubv10002826m.g, Carubv10010943m.g, Carubv10014203m.g, Carubv10015908m.g, Carubv10013284m.g, Carubv10013237m.g, Carubv10027250m.g, Carubv10010535m.g, Carubv10001247m.g, Carubv10011686m.g, Carubv10014578m.g, Carubv10000921m.g, Carubv10005158m.g, Carubv10005610m.g, Carubv10002791m.g, Carubv10021030m.g, Carubv10019822m.g, Carubv10024390m.g, Carubv10025841m.g, Carubv10007449m.g, Carubv10021112m.g, Carubv10020747m.g,
Carubv10006021m.g, Carubv10024779m.g, Carubv10006548m.g, Carubv10024958m.g, Carubv10014619m.g, Carubv10026794m.g, Carubv10012042m.g, Carubv10023151m.g, Carubv10019464m.g, Carubv10022005m.g, Carubv10008935m.g, Carubv10020800m.g, Carubv10013741m.g, Carubv10018446m.g, Carubv10022793m.g, Carubv10019491m.g, Carubv10018425m.g, Carubv10022600m.g, Carubv10020460m.g, Carubv10022783m.g, Carubv10028702m.g, Carubv10005242m.g, Carubv10007842m.g, Carubv10016474m.g, Carubv10013933m.g,
Carubv10016360m.g, Carubv10010416m.g, Carubv10001263m.g, Carubv10001234m.g, Carubv10003739m.g, Carubv10017470m.g, Carubv10014266m.g, Carubv10017275m.g, Carubv10000452m.g, Carubv10014797m.g, Carubv10020792m.g, Carubv10000697m.g, Carubv10001995m.g, Carubv10020059m.g, Carubv10025270m.g, Carubv10009002m.g, Carubv10015918m.g, Carubv10019593m.g, Carubv10003717m.g, Carubv10001307m.g, Carubv10008229m.g, Carubv10025378m.g, Carubv10008574m.g, Carubv10008534m.g, Carubv10018516m.g,
Carubv10002385m.g, Carubv10023402m.g, Carubv10018536m.g, Carubv10028060m.g, Carubv10010812m.g, Carubv10007161m.g, Carubv10013895m.g, Carubv10003878m.g, Carubv10001281m.g, Carubv10008037m.g, Carubv10023995m.g, Carubv10014419m.g, Carubv10022915m.g

Regulon: Carubv10014042m.g targets
